Organism: Cucumis sativus
Source: MapMan bin assignment (MapMan store resource 536)

Genes assigned to this bin (4):
csav3_3g032820, csav3_3g032470, csav3_2g035360, csav3_6g034190

MapMan bin: Solute transport > carrier-mediated transport > APC superfamily > metal cation transporter (NRAMP)
Identifier: 24.2.3.10
Parent bin: Solute transport > carrier-mediated transport > APC superfamily
